# Lipid metabolism > lipid degradation > phospholipase activities

Organism: Spirodela polyrhiza
Source: MapMan bin assignment (PLAZA 5.0)

Lipid metabolism > lipid degradation > phospholipase activities > phospholipase A1 activities (9):
- Spipo11G0021400
- Spipo26G0019000
- Spipo29G0002700
- Spipo31G0009100
- Spipo32G0012500
- Spipo3G0026500
- Spipo4G0067900
- Spipo5G0049300
- Spipo8G0027000

Lipid metabolism > lipid degradation > phospholipase activities > phospholipase A2 activities (11):
- Spipo0G0064500
- Spipo0G0064600
- Spipo0G0066200
- Spipo13G0047800
- Spipo15G0018500
- Spipo15G0027600
- Spipo16G0025400
- Spipo1G0000800
- Spipo22G0000500
- Spipo5G0037600
- Spipo7G0016300

Lipid metabolism > lipid degradation > phospholipase activities > phospholipase C activities (4):
Spipo3G0061500, Spipo9G0060900, Spipo23G0002400, Spipo5G0063300

Lipid metabolism > lipid degradation > phospholipase activities > phospholipase D activities (5):
Spipo0G0089800 Spipo1G0071800 Spipo1G0095200 Spipo3G0029600 Spipo4G0071600

Identifier: 5.7.2
Parent bin: Lipid metabolism > lipid degradation
Child terms with annotated genes: Lipid metabolism > lipid degradation > phospholipase activities > phospholipase A1 activities (9); Lipid metabolism > lipid degradation > phospholipase activities > phospholipase A2 activities (11); Lipid metabolism > lipid degradation > phospholipase activities > phospholipase C activities (4); Lipid metabolism > lipid degradation > phospholipase activities > phospholipase D activities (5)
